Organism: Aquilegia coerulea
Source: AcoeruleaCyc enzyme list, placed on PMN pathways by enzyme name (computationally predicted pathway/genome database)

Steps:
1. L-homoserine + ATP => H+ + O-phospho-L-homoserine + ADP (EC 2.7.1.39)
   enzyme: homoserine kinase, encoded by Aqcoe1G190100
2. O-phospho-L-homoserine + H2O => phosphate + L-threonine (EC 4.2.3.1)
   enzyme: threonine synthase, encoded by Aqcoe7G119500, Aqcoe7G065800

Genes (3): Aqcoe1G190100, Aqcoe7G119500, Aqcoe7G065800

This is the pathway L-threonine biosynthesis

Identifier: HOMOSER-THRESYN-PWY
Pathway class: L-threonine Biosynthesis
Part of: superpathway of L-threonine biosynthesis; superpathway of L-isoleucine biosynthesis I; superpathway of L-lysine, L-threonine and L-methionine biosynthesis II
Linked pathways: L-threonine -> L-isoleucine biosynthesis I (from threonine); L-homoserine -> L-homoserine biosynthesis
Evidence in the reference record: experimental

Summary (from the reference record of this pathway):
General Background: The amino-acid L-aspartate is central to the synthesis of several other amino-acids (see superpathway of lysine, threonine and methionine biosynthesis II), amongst those is L-threonine. Although the pathway presented here starts from L-homoserine, the branch point in aspartate metabolism leading to threonine is O-phospho-L-homoserine. The conversion of L-homoserine into L-threonine involves two enzymes: homoserine kinase and threonine synthase. Both of these steps are catalyzed in the chloroplast.
